Organism: Eucalyptus grandis
Source: MapMan bin assignment (MapMan 3, Phytozome 201)

Genes assigned to this bin (5):
EUGRSUZ_C03439, EUGRSUZ_F01468, EUGRSUZ_I02526, LOC104437143, LOC104432378

MapMan bin: stress > biotic > receptors
Identifier: 20.1.2
Parent bin: stress > biotic
